Rims1
Organism: Rattus norvegicus (translated from human by orthology)
Identifier: A0A0G2JT77

Regulation collected from pathway and interaction resources:
1. Rab3a (Ras-related protein Rab-3A) activates Rims1 [HINT, HPRD, KEGG, Wang; PMID 11343654, 37207277, 12578829]
2. Rapgef4 activates Rims1 [CA1, Cui2007, Wang; PMID 1105653, 11056535]
3. Tspoap1 inhibits Rims1 [LMPID, SIGNOR; PMID 10748113, 11988172]
4. Camk2a activates Rims1 [SIGNOR, iPTMnet; PMID 12871946]
5. Prkaca activates Rims1 [CA1, Cui2007, Wang; PMID 14532002]
6. Rimbp3 inhibits Rims1 [SIGNOR; PMID 11988172]
7. Syt1 (Synaptotagmin-1) activates Rims1 [HPRD, Wang; PMID 11438520]
8. Signalling regulators without a cited paper, each activates Rims1: Slc17a7, Slc18a2, Stxbp1 [Wang]
9. E2f4 regulates transcription of Rims1 [HTRIdb; PMID 17531812]
10. Binding partners, no direction known: Abl1 [DOMINO, SPIKE; PMID 17474147]; Erc2 [BioGRID, HINT, HPRD; PMID 14734538, 12163476, 37207277]; Fyn [DOMINO, HINT, SPIKE; PMID 17474147, 37207277]; Nck1 [DOMINO, SPIKE; PMID 17474147]